# Ubiquinone and other terpenoid-quinone biosynthesis - Scomber scombrus (Atlantic mackerel)
KEGG pathway ssco00130
Organism: Scomber scombrus (Atlantic mackerel) (Eukaryotes > Animals > Fishes > other Teleostei)
Derived from the reference map by orthology, which does not show that the pathway is active here.
Class: Metabolism > Metabolism of cofactors and vitamins

[Ubiquinone biosynthesis, eukaryotes, 4-hydroxybenzoate + polyprenyl-PP => ubiquinone (module M00128, complete in this genome)]
1) 4-Hydroxybenzoate + all-trans-Polyprenyl diphosphate => 4-Hydroxy-3-polyprenylbenzoate. all-trans-Polyprenyl diphosphate + 4-Hydroxybenzoate <=> 4-Hydroxy-3-polyprenylbenzoate + Diphosphate (R05000, EC 2.5.1.39). Catalysed by 4-hydroxybenzoate polyprenyltransferase: coq2 (133979453).
2) 4-Hydroxy-3-polyprenylbenzoate => 3,4-Dihydroxy-5-polyprenylbenzoate. 4-Hydroxy-3-polyprenylbenzoate + 2 Reduced [2Fe-2S] ferredoxin + Oxygen + 2 H+ <=> 3,4-Dihydroxy-5-polyprenylbenzoate + 2 Oxidized [2Fe-2S] ferredoxin + H2O (R08770, EC 1.14.15.45). Catalysed by 4-hydroxy-3-polyprenylbenzoate 5-hydroxylase / 2-methoxy-6-polyprenylphenol 4-hydroxylase: coq6 (134000580).
3) 3,4-Dihydroxy-5-polyprenylbenzoate => 3-Methoxy-4-hydroxy-5-polyprenylbenzoate. 3,4-Dihydroxy-5-polyprenylbenzoate + S-Adenosyl-L-methionine <=> 3-Methoxy-4-hydroxy-5-polyprenylbenzoate + S-Adenosyl-L-homocysteine (R08771, EC 2.1.1.114). Catalysed by polyprenyldihydroxybenzoate methyltransferase / 3-demethylubiquinol 3-O-methyltransferase: coq3 (133983582).
4) 3-Methoxy-4-hydroxy-5-polyprenylbenzoate => 2-Polyprenyl-6-methoxyphenol. 3-Methoxy-4-hydroxy-5-polyprenylbenzoate <=> 2-Polyprenyl-6-methoxyphenol + CO2 (R08772, EC 4.1.1.130). Catalysed by 4-hydroxy-3-methoxy-5-polyprenylbenzoate decarboxylase: coq4 (133995677).
5) 2-Polyprenyl-6-methoxyphenol => 2-Methoxy-6-all-trans-polyprenyl-1,4-benzoquinol. 2-Polyprenyl-6-methoxyphenol + 2 Reduced [2Fe-2S] ferredoxin + Oxygen + 2 H+ <=> 2-Methoxy-6-all-trans-polyprenyl-1,4-benzoquinol + 2 Oxidized [2Fe-2S] ferredoxin + H2O (R13426, EC 1.14.15.46). Catalysed by 4-hydroxy-3-polyprenylbenzoate 5-hydroxylase / 2-methoxy-6-polyprenylphenol 4-hydroxylase: coq6.
6) 2-Methoxy-6-all-trans-polyprenyl-1,4-benzoquinol => 5-Methoxy-2-methyl-3-(all-trans-polyprenyl)benzene-1,4-diol. S-Adenosyl-L-methionine + 2-Methoxy-6-all-trans-polyprenyl-1,4-benzoquinol <=> S-Adenosyl-L-homocysteine + 5-Methoxy-2-methyl-3-(all-trans-polyprenyl)benzene-1,4-diol (R09737, EC 2.1.1.201). Catalysed by 2-methoxy-6-polyprenyl-1,4-benzoquinol methylase: coq5 (133978701).
7) 5-Methoxy-2-methyl-3-(all-trans-polyprenyl)benzene-1,4-diol <=> 2-Polyprenyl-3-methyl-6-methoxy-1,4-benzoquinone. Reaction R13456. No gene is listed for this step.
8) 2-Polyprenyl-3-methyl-6-methoxy-1,4-benzoquinone => 2-Polyprenyl-3-methyl-5-hydroxy-6-methoxy-1,4-benzoquinone. 2-Polyprenyl-3-methyl-6-methoxy-1,4-benzoquinone + NADH + Oxygen <=> 2-Polyprenyl-3-methyl-5-hydroxy-6-methoxy-1,4-benzoquinone + NAD+ + H2O (R13408, EC 1.14.13.253). Catalysed by 3-demethoxyubiquinone 3-hydroxylase (NADH): coq7 (134002044).
9) 2-Polyprenyl-3-methyl-5-hydroxy-6-methoxy-1,4-benzoquinone <=> Ubiquinone. 2-Polyprenyl-3-methyl-5-hydroxy-6-methoxy-1,4-benzoquinone + S-Adenosyl-L-methionine <=> Ubiquinone + S-Adenosyl-L-homocysteine (R08781, EC 2.1.1.64). Catalysed by polyprenyldihydroxybenzoate methyltransferase / 3-demethylubiquinol 3-O-methyltransferase: coq3.

[Further reactions]
* Phylloquinol => Vitamin K1 epoxide. Gla protein + Vitamin K1 epoxide + H2O <=> Gla protein precursor + Phylloquinol + CO2 + Oxygen (R05144, EC 4.1.1.90). Catalysed by vitamin K-dependent gamma-carboxylase: ggcx (133995712).
* Vitamin K1 epoxide => Phylloquinone. Phylloquinone + Oxidized dithiothreitol + H2O <=> Vitamin K1 epoxide + Dithiothreitol (R03511, EC 1.17.4.4). Catalysed by vitamin-K-epoxide reductase (warfarin-sensitive): vkorc1l1 (133994614), vkorc1 (134003092).
* Phylloquinone => Phylloquinol. Phylloquinone + NADH + H+ <=> Phylloquinol + NAD+ (R03816, EC 1.6.5.2). Catalysed by NAD(P)H dehydrogenase (quinone): 133981605, 133982534, 133982536, nqo1 (133983703), 133993130.
* Menaquinol => 2,3-Epoxymenaquinone. 2,3-Epoxymenaquinone + Gla protein + H2O <=> Menaquinol + Gla protein precursor + CO2 + Oxygen (R09991, EC 4.1.1.90). Catalysed by vitamin K-dependent gamma-carboxylase: ggcx.
* 2,3-Epoxymenaquinone => Menaquinone. 2,3-Epoxymenaquinone + Dithiothreitol <=> Menaquinone + Oxidized dithiothreitol + H2O (R09992, EC 1.17.4.4). Catalysed by vitamin-K-epoxide reductase (warfarin-sensitive): vkorc1l1, vkorc1.
* Menaquinone => Menaquinol. Menaquinone + H+ + NADH <=> Menaquinol + NAD+ (R02964, EC 1.6.5.2). Catalysed by NAD(P)H dehydrogenase (quinone): 133981605, 133982534, 133982536, nqo1, 133993130.
* L-Tyrosine => 3-(4-Hydroxyphenyl)pyruvate. L-Tyrosine + 2-Oxoglutarate <=> 3-(4-Hydroxyphenyl)pyruvate + L-Glutamate (R00734, EC 2.6.1.5). Catalysed by tyrosine aminotransferase: tat (133982391).
* 3-(4-Hydroxyphenyl)pyruvate => Homogentisate. 3-(4-Hydroxyphenyl)pyruvate + Oxygen <=> Homogentisate + CO2 (R02521, EC 1.13.11.27). Catalysed by 4-hydroxyphenylpyruvate dioxygenase: 133978843, hpda (133994142).
* 2-Hexaprenyl-3-methyl-5-hydroxy-6-methoxy-1,4-benzoquinone => Ubiquinone. 2-Hexaprenyl-3-methyl-5-hydroxy-6-methoxy-1,4-benzoquinone + S-Adenosyl-L-methionine <=> Ubiquinone-6 + S-Adenosyl-L-homocysteine (R02175, EC 2.1.1.64). Catalysed by polyprenyldihydroxybenzoate methyltransferase / 3-demethylubiquinol 3-O-methyltransferase: coq3.
* S-Adenosyl-L-methionine + 3-Demethylubiquinone-9 <=> S-Adenosyl-L-homocysteine + Ubiquinone-9 (R07235, EC 2.1.1.64). Catalysed by polyprenyldihydroxybenzoate methyltransferase / 3-demethylubiquinol 3-O-methyltransferase: coq3.
* 2-Polyprenyl-6-methoxyphenol + Oxygen <=> 2-Polyprenyl-6-methoxy-1,4-benzoquinone + H2O (R08773, EC 1.14.13.-). Catalysed by 4-hydroxy-3-polyprenylbenzoate 5-hydroxylase / 2-methoxy-6-polyprenylphenol 4-hydroxylase: coq6.
* 2-Polyprenyl-6-methoxy-1,4-benzoquinone + S-Adenosyl-L-methionine <=> 2-Polyprenyl-3-methyl-6-methoxy-1,4-benzoquinone + S-Adenosyl-L-homocysteine (R08774). Catalysed by 2-methoxy-6-polyprenyl-1,4-benzoquinol methylase: coq5.

[Modules complete in this genome]
* Ubiquinone biosynthesis, eukaryotes, 4-hydroxybenzoate + polyprenyl-PP => ubiquinone (M00128)
